Butanoate metabolism - Desulfomicrobium sp. ZS1
KEGG pathway desu00650
Organism: Desulfomicrobium sp. ZS1 (Prokaryotes > Bacteria > Thermodesulfobacteriota > Desulfomicrobium)
Derived from the reference map by orthology, which does not show that the pathway is active here.
Class: Metabolism > Carbohydrate metabolism

[Reactions]
* Succinate <=> Fumarate. Quinone + Succinate <=> Hydroquinone + Fumarate (R02164, EC 1.3.5.1). Catalysed by succinate dehydrogenase flavoprotein subunit: NLA06_15290; succinate dehydrogenase iron-sulfur subunit: NLA06_15285; succinate dehydrogenase subunit C: NLA06_15295.
* Pyruvate => (S)-2-Acetolactate. (S)-2-Acetolactate + CO2 <=> 2 Pyruvate (R00226, EC 2.2.1.6). Catalysed by acetolactate synthase I/II/III large subunit: ilvB (NLA06_05700), ilvB (NLA06_10890); acetolactate synthase I/III small subunit: ilvN (NLA06_05705), ilvN (NLA06_10885), ilvN (NLA06_13355).
* Pyruvate => Acetyl-CoA. 2 Reduced ferredoxin + Acetyl-CoA + CO2 + 2 H+ <=> 2 Oxidized ferredoxin + Pyruvate + CoA (R01196, EC 1.2.7.1, 1.2.7.11). Catalysed by 2-oxoglutarate/2-oxoacid ferredoxin oxidoreductase subunit alpha: NLA06_00445, NLA06_12005, NLA06_13530; 2-oxoglutarate/2-oxoacid ferredoxin oxidoreductase subunit beta: NLA06_00450, NLA06_12000, NLA06_13535; pyruvate-ferredoxin/flavodoxin oxidoreductase: nifJ (NLA06_08420).
* Butanoyl-CoA <=> Butanoylphosphate. Butanoyl-CoA + Orthophosphate <=> CoA + Butanoylphosphate (R01174, EC 2.3.1.19). Catalysed by phosphate butyryltransferase: NLA06_01200, NLA06_13350.
* Butanoic acid <=> Butanoylphosphate. ATP + Butanoic acid <=> ADP + Butanoylphosphate (R01688, EC 2.7.2.7). Catalysed by butyrate kinase: buk (NLA06_01195).

[Compounds on the reference map, across all species]
Pyruvate; Acetyl-CoA; L-Glutamate; 2-Oxoglutarate; Succinate; Succinyl-CoA; Fumarate; Methanol; Butanoyl-CoA; Acetoacetate; Acetone; Succinate semialdehyde; Butanoic acid; Acetoacetyl-CoA; 4-Aminobutanoate; (S)-3-Hydroxy-3-methylglutaryl-CoA; (R)-Malate; Diacetyl; (R)-Acetoin; Crotonoyl-CoA; 4-Hydroxybutanoic acid; (R)-3-Hydroxybutanoate; (S)-3-Hydroxybutanoyl-CoA; Maleic acid; Butanal; (S)-Acetoin; Propan-2-ol; Vinylacetyl-CoA; Glutaconyl-1-CoA; Butanoylphosphate; 2-Hydroxyglutarate; (R,R)-Butane-2,3-diol; (S,S)-Butane-2,3-diol; 2-Hydroxyglutaryl-CoA; (R)-3-Hydroxybutanoyl-CoA; (R)-3-((R)-3-Hydroxybutanoyloxy)butanoate; (S)-2-Acetolactate; 1-Butanol; Poly-beta-hydroxybutyrate; 3-Butynoate; 3-Butyn-1-al; 3-Butyn-1-ol; 4-Hydroxybutyryl-CoA; Methyl acetate; meso-2,3-Butanediol; Propane; Butane

[Related pathways]
* Glycolysis / Gluconeogenesis; Citrate cycle (TCA cycle); Alanine, aspartate and glutamate metabolism; Arginine and proline metabolism; Pyruvate metabolism; Vitamin B6 metabolism
